Glycogen biosynthesis in Andreesenella acetica

Class: Glycan biosynthesis. Proteins placed by automatic annotation (unreviewed entries).

Member: glucose-1-phosphate adenylyltransferase (EC 2.7.7.27). Genes: glgC (CACET_c33820, A0A0G3WG11)
  alpha-D-glucose 1-phosphate + ATP + H(+) = ADP-alpha-D-glucose + diphosphate [RHEA:12120]
Member: starch synthase (EC 2.4.1.21). Genes: glgA (CACET_c33800, A0A0D8IBB8)
  [(1->4)-alpha-D-glucosyl](n) + ADP-alpha-D-glucose = [(1->4)-alpha-D-glucosyl](n+1) + ADP + H(+) [RHEA:18189]
Other members. Genes: glgB (CACET_c33830, A0A0G3WDQ7)
